Pathway: Fatty acid degradation - Crassaminicella profunda
KEGG pathway cprf00071
Organism: Crassaminicella profunda (Prokaryotes > Bacteria > Clostridia > Crassaminicella)
The steps and any description are KEGG's general ones. This genome's genes are matched to them by orthology.
Class: Metabolism > Lipid metabolism

[beta-Oxidation (module M00087, partly present)]
(1) Palmitoyl-CoA => trans-Hexadec-2-enoyl-CoA. Palmitoyl-CoA + FAD <=> trans-Hexadec-2-enoyl-CoA + FADH2 (R01279, EC 1.3.8.7). Catalysed by acyl-CoA dehydrogenase: K7H06_13170.
(2) trans-Hexadec-2-enoyl-CoA <=> (S)-3-Hydroxyhexadecanoyl-CoA. Reaction R04738. No gene is listed for this step.
(3) (S)-3-Hydroxyhexadecanoyl-CoA <=> 3-Oxopalmitoyl-CoA. (S)-3-Hydroxyhexadecanoyl-CoA + NAD+ <=> 3-Oxopalmitoyl-CoA + NADH + H+ (R04737, EC 1.1.1.35). Catalysed by 3-hydroxyacyl-CoA dehydrogenase: K7H06_13180.
(4) 3-Oxopalmitoyl-CoA <=> Tetradecanoyl-CoA + Acetyl-CoA. Tetradecanoyl-CoA + Acetyl-CoA <=> CoA + 3-Oxopalmitoyl-CoA (R03991, EC 2.3.1.16). Catalysed by acetyl-CoA acyltransferase: K7H06_13175.
(5) Tetradecanoyl-CoA => trans-Tetradec-2-enoyl-CoA. Tetradecanoyl-CoA + FAD <=> trans-Tetradec-2-enoyl-CoA + FADH2 (R03990, EC 1.3.8.7). Catalysed by acyl-CoA dehydrogenase: K7H06_13170.
(6) trans-Tetradec-2-enoyl-CoA <=> (S)-3-Hydroxytetradecanoyl-CoA. Reaction R04740. No gene is listed for this step.
(7) (S)-3-Hydroxytetradecanoyl-CoA <=> 3-Oxotetradecanoyl-CoA. (S)-3-Hydroxytetradecanoyl-CoA + NAD+ <=> 3-Oxotetradecanoyl-CoA + NADH (R04739, EC 1.1.1.35). Catalysed by 3-hydroxyacyl-CoA dehydrogenase: K7H06_13180.
(8) 3-Oxotetradecanoyl-CoA <=> Lauroyl-CoA + Acetyl-CoA. Lauroyl-CoA + Acetyl-CoA <=> CoA + 3-Oxotetradecanoyl-CoA (R03858, EC 2.3.1.16). Catalysed by acetyl-CoA acyltransferase: K7H06_13175.
(9) Lauroyl-CoA => 2-trans-Dodecenoyl-CoA. Lauroyl-CoA + FAD <=> 2-trans-Dodecenoyl-CoA + FADH2 (R03857, EC 1.3.8.7). Catalysed by acyl-CoA dehydrogenase: K7H06_13170.
(10) 2-trans-Dodecenoyl-CoA <=> (S)-3-Hydroxydodecanoyl-CoA. Reaction R04170. No gene is listed for this step.
(11) (S)-3-Hydroxydodecanoyl-CoA <=> 3-Oxododecanoyl-CoA. (S)-3-Hydroxydodecanoyl-CoA + NAD+ <=> 3-Oxododecanoyl-CoA + NADH + H+ (R04741, EC 1.1.1.35). Catalysed by 3-hydroxyacyl-CoA dehydrogenase: K7H06_13180.
(12) 3-Oxododecanoyl-CoA <=> Decanoyl-CoA + Acetyl-CoA. Decanoyl-CoA + Acetyl-CoA <=> CoA + 3-Oxododecanoyl-CoA (R04742, EC 2.3.1.16). Catalysed by acetyl-CoA acyltransferase: K7H06_13175.
(13) Decanoyl-CoA => trans-Dec-2-enoyl-CoA. Decanoyl-CoA + FAD <=> trans-Dec-2-enoyl-CoA + FADH2 (R04754, EC 1.3.8.7). Catalysed by acyl-CoA dehydrogenase: K7H06_13170.
(14) trans-Dec-2-enoyl-CoA <=> (S)-Hydroxydecanoyl-CoA. Reaction R04744. No gene is listed for this step.
(15) (S)-Hydroxydecanoyl-CoA <=> 3-Oxodecanoyl-CoA. (S)-Hydroxydecanoyl-CoA + NAD+ <=> 3-Oxodecanoyl-CoA + NADH + H+ (R04743, EC 1.1.1.35). Catalysed by 3-hydroxyacyl-CoA dehydrogenase: K7H06_13180.
(16) 3-Oxodecanoyl-CoA <=> Octanoyl-CoA + Acetyl-CoA. Octanoyl-CoA + Acetyl-CoA <=> CoA + 3-Oxodecanoyl-CoA (R03778, EC 2.3.1.16). Catalysed by acetyl-CoA acyltransferase: K7H06_13175.
(17) Octanoyl-CoA => trans-Oct-2-enoyl-CoA. Octanoyl-CoA + FAD <=> trans-Oct-2-enoyl-CoA + FADH2 (R03777, EC 1.3.8.7). Catalysed by acyl-CoA dehydrogenase: K7H06_13170.
(18) trans-Oct-2-enoyl-CoA <=> (S)-3-Hydroxyoctanoyl-CoA. Reaction R04746. No gene is listed for this step.
(19) (S)-3-Hydroxyoctanoyl-CoA <=> 3-Oxooctanoyl-CoA. (S)-3-Hydroxyoctanoyl-CoA + NAD+ <=> 3-Oxooctanoyl-CoA + NADH + H+ (R04745, EC 1.1.1.35). Catalysed by 3-hydroxyacyl-CoA dehydrogenase: K7H06_13180.
(20) 3-Oxooctanoyl-CoA <=> Hexanoyl-CoA + Acetyl-CoA. Hexanoyl-CoA + Acetyl-CoA <=> CoA + 3-Oxooctanoyl-CoA (R04747, EC 2.3.1.16). Catalysed by acetyl-CoA acyltransferase: K7H06_13175.
(21) Hexanoyl-CoA => trans-Hex-2-enoyl-CoA. Hexanoyl-CoA + FAD <=> trans-Hex-2-enoyl-CoA + FADH2 (R04751, EC 1.3.8.1, 1.3.8.7). Catalysed by butyryl-CoA dehydrogenase: K7H06_14535; acyl-CoA dehydrogenase: K7H06_13170.
(22) trans-Hex-2-enoyl-CoA <=> (S)-Hydroxyhexanoyl-CoA. Reaction R04749. No gene is listed for this step.
(23) (S)-Hydroxyhexanoyl-CoA <=> 3-Oxohexanoyl-CoA. (S)-Hydroxyhexanoyl-CoA + NAD+ <=> 3-Oxohexanoyl-CoA + NADH + H+ (R04748, EC 1.1.1.35). Catalysed by 3-hydroxyacyl-CoA dehydrogenase: K7H06_13180.
(24) 3-Oxohexanoyl-CoA <=> Butanoyl-CoA + Acetyl-CoA. Acetyl-CoA + Butanoyl-CoA <=> CoA + 3-Oxohexanoyl-CoA (R01177, EC 2.3.1.16, 2.3.1.9). Catalysed by acetyl-CoA C-acetyltransferase: K7H06_13585, K7H06_21025; acetyl-CoA acyltransferase: K7H06_13175.
(25) Butanoyl-CoA => Crotonoyl-CoA. Butanoyl-CoA + FAD <=> FADH2 + Crotonoyl-CoA (R01175, EC 1.3.8.1, 1.3.8.7). Catalysed by butyryl-CoA dehydrogenase: K7H06_14535; acyl-CoA dehydrogenase: K7H06_13170.
(26) Crotonoyl-CoA <=> (S)-3-Hydroxybutanoyl-CoA. Reaction R03026. No gene is listed for this step.
(27) (S)-3-Hydroxybutanoyl-CoA <=> Acetoacetyl-CoA. (S)-3-Hydroxybutanoyl-CoA + NAD+ <=> Acetoacetyl-CoA + NADH + H+ (R01975, EC 1.1.1.35). Catalysed by 3-hydroxyacyl-CoA dehydrogenase: K7H06_13180.
(28) Acetoacetyl-CoA <=> Acetyl-CoA. 2 Acetyl-CoA <=> CoA + Acetoacetyl-CoA (R00238, EC 2.3.1.16, 2.3.1.9). Catalysed by acetyl-CoA C-acetyltransferase: K7H06_13585, K7H06_21025; acetyl-CoA acyltransferase: K7H06_13175.
